CRISPR-Cas system in Methyloprofundus sp.

Genome GCA_016592635.1 (Gammaproteobacteria); 7 of 46 orthologous groups present.

- Cas10, CRISPR/Cas system-associated protein Cas10, large subunit of type III CRISPR-Cas systems, contains HD superfamily nuclease domain (COG1353): methR_P2194 (BCG64419.1, 550 aa)
- Cas1, CRISPR-Cas system-associated integrase Cas1 (COG1518): methR_P3911 (BCG66035.1, 314 aa)
- Csa3, CRISPR-associated protein Csa3, CARF domain (COG3415): methR_P0442 (BCG62790.1, 149 aa), methR_P0800 (BCG63109.1, 149 aa), methR_P1065 (BCG63360.1, 149 aa), methR_P1691 (BCG63941.1, 149 aa), methR_P2071 (BCG64298.1, 149 aa), methR_P2190 (BCG64417.1, 149 aa), methR_P2348 (BCG64564.1, 149 aa), methR_P2776 (BCG64976.1, 132 aa), methR_P2817 (BCG65011.1, 149 aa), methR_P3136 (BCG65306.1, 149 aa), methR_P3521 (BCG65669.1, 149 aa)
- Cas3f, CRISPR-Cas type I-F system-associated endonuclease/helicase Cas3f, fused to Cas2 domain (COG5932): methR_P3908 (BCG66032.1, 1099 aa)
- Cas5f, CRISPR-Cas system type I-F effector complex subunit Cas5f/Csy2,  RAMP superfamily (COG5933): methR_P3906 (BCG66030.1, 303 aa)
- Cas6f, CRISPR-Cas system endoribonuclease Cas6f/Csy4, RAMP superfamily (COG5935): methR_P3897 (BCG66025.1, 128 aa)
- Cas8f, CRISPR-Cas system type I-F effector complex large subunit Cas8f (COG5943): methR_P3907 (BCG66031.1, 430 aa)
Not found in this genome: Cas3 (COG1203), Csm5 (COG1332), Cmr4 (COG1336), Csm3 (COG1337), Cas2 (COG1343), Cmr1 (COG1367), Csm2 (COG1421), Cas4 (COG1468), Csx1 (COG1517), Csm4 (COG1567), Cas6 (COG1583), Cmr6 (COG1604), Cas5 (COG1688), Cmr3 (COG1769), Cas7 (COG1857), Cas3 (COG2254), Cmr5 (COG3337), Cas9 (COG3513), Cas7 (COG3649), Csm6 (COG4006), Cas4 (COG4343), Cas6a (COG5551), Cas10d (COG5930), Cas12a (COG5931), Cas6e (COG5934), Cas7f (COG5936), Cas8a4 (COG5937), Cas8b1 (COG5938), Cas8b2 (COG5939), Cas8b3 (COG5940), Cas8c (COG5941), Cas8e (COG5942), Cas8g1 (COG5944), Csb1gr7 (COG5945), Csb5gr5 (COG5946), Csc1gr5 (COG5947), Csc2gr7 (COG5948), Cse2gr11 (COG5949), Csx10gr5 (COG5950)
